Organism: Helicobacter aurati. Proteins placed by automatic annotation (unreviewed entries).

Sub-pathway: phenylpyruvate from prephenate
Step 1 of 1: prephenate dehydratase (EC 4.2.1.51); chorismate mutase (EC 5.4.99.5). Genes: CQA66_03180 (A0A3D8J6T5)
  prephenate + H(+) = 3-phenylpyruvate + CO2 + H2O [RHEA:21648]
  chorismate = prephenate [RHEA:13897]

Pathway: L-phenylalanine biosynthesis (amino-acid biosynthesis) in Helicobacter aurati.
